Vesicle trafficking > exocytic trafficking > exocytosis regulation > regulatory protein (SCAMP)
Durio zibethinus, MapMan bin assignment (PLAZA 5.0)

Identifier: 22.5.2.2
Parent bin: Vesicle trafficking > exocytic trafficking > exocytosis regulation

Genes assigned to this bin (7):
Duzib068G1102, Duzib132G0869, Duzib160G0238, Duzib192G0391, Duzib205G1313, Duzib235G0720, Duzib248G1533
